A KEGG organism pathway
Organism: Odocoileus virginianus (white-tailed deer) (Eukaryotes > Animals > Mammals > Artiodactyla)
The steps and any description are KEGG's general ones. This genome's genes are matched to them by orthology.

## Genes
MCM5 (110131360): DNA replication licensing factor MCM5 [K02209; EC 5.6.2.3]
MCM7 (110144335): DNA replication licensing factor MCM7 [K02210; EC 5.6.2.3]
MCM4 (110126469): DNA replication licensing factor MCM4 [K02212; EC 5.6.2.3]
POLA1 (110132814): DNA polymerase alpha subunit A [K02320; EC 2.7.7.7]
POLA2 (110145993): DNA polymerase alpha subunit B [K02321]
POLE (110145418): DNA polymerase epsilon subunit 1 [K02324; EC 2.7.7.7]
POLE2 (110148546): DNA polymerase epsilon subunit 2 [K02325; EC 2.7.7.7]
POLE3 (110146045): DNA polymerase epsilon subunit 3 [K02326; EC 2.7.7.7]
POLD1 (110133133): DNA polymerase delta subunit 1 [K02327; EC 2.7.7.7]
POLD2 (110143209): DNA polymerase delta subunit 2 [K02328]
MCM2 (110129852): DNA replication licensing factor MCM2 [K02540; EC 5.6.2.3]
MCM3 (110146468): DNA replication licensing factor MCM3 [K02541; EC 5.6.2.3]
MCM6 (110132694): DNA replication licensing factor MCM6 [K02542; EC 5.6.2.3]
PRIM1 (110131482): DNA primase small subunit [K02684; EC 2.7.7.102]
PRIM2 (110150540): DNA primase large subunit [K02685]
110134990: single-strand DNA-binding protein [K03111]
SSBP1 (110138097): single-strand DNA-binding protein [K03111]
RNASEH1 (110137319): ribonuclease HI [K03469; EC 3.1.26.4]
POLD3 (110128854): DNA polymerase delta subunit 3 [K03504]
POLD4 (110133667): DNA polymerase delta subunit 4 [K03505]
POLE4 (110139105): DNA polymerase epsilon subunit 4 [K03506; EC 2.7.7.7]
FEN1 (110153008): flap endonuclease-1 [K04799; EC 3.1.-.-]
PCNA (110131194): proliferating cell nuclear antigen [K04802]
RPA1 (110147971): replication factor A1 [K07466]
RPA2 (110147568): replication factor A2 [K10739]
RPA3 (110140513): replication factor A3 [K10740]
RPA4 (110134732): replication factor A4 [K10741]
DNA2 (110122397): DNA replication ATP-dependent helicase/nuclease Dna2 [K10742; EC 5.6.2.3, 3.1.-.-]
RNASEH2A (110133301): ribonuclease H2 subunit A [K10743; EC 3.1.26.4]
RNASEH2B (110140947): ribonuclease H2 subunit B [K10744]
RNASEH2C (110145935): ribonuclease H2 subunit C [K10745]
LIG1 (110134088): DNA ligase 1 [K10747; EC 6.5.1.1, 6.5.1.6, 6.5.1.7]
RFC1 (110152789): replication factor C subunit 1 [K10754]
RFC2 (110139221): replication factor C subunit 2/4 [K10755]
RFC4 (110152123): replication factor C subunit 2/4 [K10755]
RFC3 (110124858): replication factor C subunit 3/5 [K10756]
RFC5 (110127181): replication factor C subunit 3/5 [K10756]

Name of this pathway: DNA replication - Odocoileus virginianus (white-tailed deer)
KEGG pathway ovr03030
Class: Genetic Information Processing > Replication and repair

A complex network of interacting proteins and enzymes is required for DNA replication. Generally, DNA replication follows a multistep enzymatic pathway. At the DNA replication fork, a DNA helicase (DnaB or MCM complex) precedes the DNA synthetic machinery and unwinds the duplex parental DNA in cooperation with the SSB or RPA. On the leading strand, replication occurs continuously in a 5 to 3 direction, whereas on the lagging strand, DNA replication occurs discontinuously by synthesis and joining of short Okazaki fragments. In prokaryotes, the leading strand replication apparatus consists of a DNA polymerase (pol III core), a sliding clamp (beta), and a clamp loader (gamma delta complex). The DNA primase (DnaG) is needed to form RNA primers. Normally, during replication of the lagging-strand DNA template, an RNA primer is removed either by an RNase H or by the 5 to 3 exonuclease activity of DNA pol I, and the DNA ligase joins the Okazaki fragments. In eukaryotes, three DNA polymerases (alpha, delta, and epsilon) have been identified. DNA primase forms a permanent complex with DNA polymerase alpha. PCNA and RFC function as a clamp and a clamp loader. FEN 1 and RNase H1 remove the RNA from the Okazaki fragments and DNA ligase I joins the DNA.
